Cardiolipin biosynthesis

Organism: Hordeum vulgare
Source: Plant Reactome R-HVU-1119260; GO: cardiolipin biosynthetic process (GO:0032049)

Inferred computationally, by protein orthology, from the curated rice pathway; names of forms and residue numbers follow that pathway's proteins.

Part of: Fatty acid and lipid metabolism

Steps in order:

Step 1: CDP-DAG synthesis
Inputs: CTP [cytosol] + PA [cytosol]
Outputs: CDP-DAG [endoplasmic reticulum membrane] + PPi [cytosol]
Enzyme or catalyst: Phosphatidate cytidylyltransferase [endoplasmic reticulum membrane], phosphatidate cytidylyltransferase activity (EC 2.7.7.41)
Where:
  PA = phosphatidate(2-)
  CDP-DAG = CDP-diacylglycerol(2-)
  Phosphatidate cytidylyltransferase = any of Homologues of phosphatidate cytidylyltransferase, LOC123398285
  Homologues of phosphatidate cytidylyltransferase = any of LOC123444451, LOC123426172
Follows, from another pathway: Synthesis of phosphatidic acid (in Phospholipid biosynthesis I)
Leads to: step 2
Leads on, in another pathway, to: Synthesis of phosphatidylserine (in Phospholipid biosynthesis I)

Step 2: CDP-diacylglycerol+glycerol-3-phosphate-->phosphatidylglycerol phosphate+CMP
Inputs: CDP-DAG [mitochondrial inner membrane] + G3P [mitochondrial matrix]
Outputs: CMP [mitochondrial matrix] + Phosphatidylglycerol phosphate [mitochondrial inner membrane]
Enzyme or catalyst: LOC123440356 [mitochondrial inner membrane], CDP-diacylglycerol-glycerol-3-phosphate 3-phosphatidyltransferase activity (EC 2.7.8.5)
Where:
  G3P = sn-glycerol 3-phosphate(2-)
  CMP = cytidine 5'-monophosphate(2-)
Leads to: step 3

Step 3: phosphatidylglycerol-phosphate+H2O-->phosphatidyl-glycerol+phosphate
Inputs: H2O [mitochondrial matrix] + Phosphatidylglycerol phosphate [mitochondrial inner membrane]
Outputs: Pi [mitochondrial matrix] + L-1-phosphatidyl-glycerol [mitochondrial inner membrane]
Enzyme or catalyst: Phosphatidylglycerophosphatase (LOC123444610) [mitochondrial matrix], phosphatidylglycerophosphatase activity (EC 3.1.3.27)
Where:
  L-1-phosphatidyl-glycerol = an L-1-phosphatidyl-glycerol
Leads to: step 4

Step 4: phosphatidyl-glycerol+CDP-diacylglycerol-->Cardiolipin+CMP
Inputs: L-1-phosphatidyl-glycerol [mitochondrial inner membrane] + CDP-DAG [mitochondrial inner membrane]
Outputs: cardiolipin [mitochondrial inner membrane] + CMP [mitochondrial matrix]
Enzyme or catalyst: LOC123448960 [mitochondrial inner membrane], cardiolipin synthase activity (EC 2.7.8)

Members (6): LOC123398285, LOC123426172, LOC123440356, LOC123444451, LOC123444610, LOC123448960